# Coenzyme metabolism > phylloquinone biosynthesis > multifunctional phylloquinone biosynthesis protein (PHYLLO)

Organism: Cardamine hirsuta
Source: MapMan bin assignment (PLAZA 5.0)

Genes assigned to this bin (1):
- CARHR061750

Identifier: 7.14.3
Parent bin: Coenzyme metabolism > phylloquinone biosynthesis
